Protein modification > N-linked glycosylation > oligosaccharyl transferase (OST) complex > OST2 component
Galdieria sulphuraria, MapMan bin assignment (Mercator4 X4, Ensembl Plants 39)

Identifier: 18.1.5.2
Parent bin: Protein modification > N-linked glycosylation > oligosaccharyl transferase (OST) complex

Genes assigned to this bin (1):
- Gasu_19630 (oligosaccharyltransferase complex subunit epsilon)
